L-proline degradation into L-glutamate in Desmospora activa DSM 45169

Class: Amino-acid degradation. Proteins placed by automatic annotation (unreviewed entries).

Sub-pathway: L-glutamate from L-proline
Step 1 of 2: proline dehydrogenase (EC 1.5.5.2). Genes: C8J48_2821 (A0A2T4Z3N3), C8J48_1393 (A0A2T4ZA84)
  L-proline + a quinone = (S)-1-pyrroline-5-carboxylate + a quinol + H(+) [RHEA:23784]
